Organism: Candidatus Rhodoluna planktonica. Proteins placed by automatic annotation (unreviewed entries).

Sub-pathway: 7,8-dihydroneopterin triphosphate from GTP
Step 1 of 1: GTP cyclohydrolase I (EC 3.5.4.16). Genes: folE (A4Z71_00650, A0A1D9DXM8)
  GTP + H2O = 7,8-dihydroneopterin 3'-triphosphate + formate + H(+) [RHEA:17473]

Pathway: 7,8-dihydroneopterin triphosphate biosynthesis (cofactor biosynthesis) in Candidatus Rhodoluna planktonica.
